Organism: Cardamine hirsuta
Source: MapMan bin assignment (PLAZA 5.0)

Genes assigned to this bin (105):
CARHR145000, CARHR052680, CARHR077220, CARHR000940, CARHR236310, CARHR117630, CARHR052710, CARHR250140, CARHR262420, CARHR090560, CARHR250130, CARHR281410, CARHR204060, CARHR212470, CARHR152150, CARHR213280, CARHR039140, CARHR250150, CARHR033700, CARHR200290, CARHR158540, CARHR085000, CARHR277700, CARHR000620, CARHR032220,
CARHR043110, CARHR001500, CARHR166660, CARHR046000, CARHR027950, CARHR194790, CARHR025090, CARHR205490, CARHR001510, CARHR236990, CARHR244580, CARHR277970, CARHR001520, CARHR108550, CARHR119850, CARHR057810, CARHR195950, CARHR250120, CARHR084990, CARHR043100, CARHR256290, CARHR191150, CARHR208910, CARHR087510, CARHR249930,
CARHR127490, CARHR104510, CARHR000950, CARHR236280, CARHR001530, CARHR052690, CARHR257430, CARHR012570, CARHR152790, CARHR235080, CARHR107380, CARHR085010, CARHR278500, CARHR051650, CARHR078180, CARHR250160, CARHR191270, CARHR070970, CARHR033690, CARHR199380, CARHR267090, CARHR025860, CARHR075320, CARHR032650, CARHR049140,
CARHR093060, CARHR172270, CARHR224750, CARHR204220, CARHR188860, CARHR270310, CARHR138060, CARHR104580, CARHR087430, CARHR032390, CARHR262680, CARHR289550, CARHR276160, CARHR069980, CARHR062420, CARHR142110, CARHR045740, CARHR090150, CARHR032150, CARHR208900, CARHR275190, CARHR174990, CARHR078200, CARHR031960, CARHR093760,
CARHR198820, CARHR273100, CARHR090550, CARHR064750, CARHR073310

MapMan bin: RNA biosynthesis > transcriptional regulation > transcription factor (NAC)
Identifier: 15.5.17
Parent bin: RNA biosynthesis > transcriptional regulation
